DTDP-L-rhamnose biosynthesis in Thalassolituus oleivorans MIL-1

Class: Carbohydrate biosynthesis. Proteins placed by automatic annotation (unreviewed entries).

Member: dTDP-4-dehydrorhamnose 3,5-epimerase (EC 5.1.3.13). Genes: TOL_2540 (M5DTU7)
  dTDP-4-dehydro-6-deoxy-alpha-D-glucose = dTDP-4-dehydro-beta-L-rhamnose [RHEA:16969]
Member: dTDP-4-dehydrorhamnose reductase (EC 1.1.1.133). Genes: TOL_0677 (M5DMJ7), TOL_2539 (M5DUL3)
  dTDP-beta-L-rhamnose + NADP(+) = dTDP-4-dehydro-beta-L-rhamnose + NADPH + H(+) [RHEA:21796]
